A KEGG organism pathway
Organism: Mycolicibacter hiberniae (Prokaryotes > Bacteria > Actinomycetota > Mycolicibacter)
Projected from a reference pathway through KEGG orthologs, so not all of it need apply to this organism.

Reactions:
  3-Hydroxy-3-(4-methylpent-3-en-1-yl)glutaryl-CoA => 7-Methyl-3-oxo-6-octenoyl-CoA. 3-Hydroxy-3-(4-methylpent-3-en-1-yl)glutaryl-CoA <=> 7-Methyl-3-oxo-6-octenoyl-CoA + Acetate (R08090, EC 4.1.3.4). Catalysed by hydroxymethylglutaryl-CoA lyase: MHIB_22700.
  7-Methyl-3-oxo-6-octenoyl-CoA => 5-Methylhex-4-enoyl-CoA. 7-Methyl-3-oxo-6-octenoyl-CoA + CoA <=> 5-Methylhex-4-enoyl-CoA + Acetyl-CoA (R08091, EC 2.3.1.16). Catalysed by acetyl-CoA acyltransferase: fadA_1 (MHIB_00830), MHIB_00840, MHIB_02450, MHIB_06490, MHIB_28120, MHIB_30820, fadA6 (MHIB_31020), MHIB_38610.
  (2E)-5-Methylhexa-2,4-dienoyl-CoA => 3-Hydroxy-5-methylhex-4-enoyl-CoA. (2E)-5-Methylhexa-2,4-dienoyl-CoA + H2O <=> 3-Hydroxy-5-methylhex-4-enoyl-CoA (R08093, EC 4.2.1.17). Catalysed by enoyl-CoA hydratase: echA8_2 (MHIB_05770), echA14 (MHIB_08750), MHIB_16900, echA17 (MHIB_22010); 3-hydroxyacyl-CoA dehydrogenase / enoyl-CoA hydratase / 3-hydroxybutyryl-CoA epimerase: fadB (MHIB_02690).
  3-Hydroxy-5-methylhex-4-enoyl-CoA => 5-Methyl-3-oxo-4-hexenoyl-CoA. 3-Hydroxy-5-methylhex-4-enoyl-CoA + NAD+ <=> 5-Methyl-3-oxo-4-hexenoyl-CoA + NADH + H+ (R08094, EC 1.1.1.35). Catalysed by 3-hydroxyacyl-CoA dehydrogenase / enoyl-CoA hydratase / 3-hydroxybutyryl-CoA epimerase: fadB.
  5-Methyl-3-oxo-4-hexenoyl-CoA => 3-Methylcrotonyl-CoA. 5-Methyl-3-oxo-4-hexenoyl-CoA + CoA <=> 3-Methylcrotonyl-CoA + Acetyl-CoA (R08095, EC 2.3.1.16). Catalysed by acetyl-CoA acyltransferase: fadA_1, MHIB_00840, MHIB_02450, MHIB_06490, MHIB_28120, MHIB_30820, fadA6, MHIB_38610.
  cis-2-Methyl-5-isopropylhexa-2,5-dienoyl-CoA => 3-Hydroxy-2,6-dimethyl-5-methylene-heptanoyl-CoA. cis-2-Methyl-5-isopropylhexa-2,5-dienoyl-CoA + H2O <=> 3-Hydroxy-2,6-dimethyl-5-methylene-heptanoyl-CoA (R06411, EC 4.2.1.17). Catalysed by enoyl-CoA hydratase: echA8_2, echA14, MHIB_16900, echA17; 3-hydroxyacyl-CoA dehydrogenase / enoyl-CoA hydratase / 3-hydroxybutyryl-CoA epimerase: fadB.
  trans-2-Methyl-5-isopropylhexa-2,5-dienoyl-CoA => 3-Hydroxy-2,6-dimethyl-5-methylene-heptanoyl-CoA. trans-2-Methyl-5-isopropylhexa-2,5-dienoyl-CoA + H2O <=> 3-Hydroxy-2,6-dimethyl-5-methylene-heptanoyl-CoA (R06412, EC 4.2.1.17). Catalysed by enoyl-CoA hydratase: echA8_2, echA14, MHIB_16900, echA17; 3-hydroxyacyl-CoA dehydrogenase / enoyl-CoA hydratase / 3-hydroxybutyryl-CoA epimerase: fadB.

This pathway is Pinene, camphor and geraniol degradation - Mycolicibacter hiberniae.
KEGG pathway mhib00907
Class: Metabolism > Metabolism of terpenoids and polyketides
